L-proline biosynthesis in Camellia sinensis var. sinensis

Class: Amino-acid biosynthesis. Proteins placed by automatic annotation (unreviewed entries).

Sub-pathway: L-glutamate 5-semialdehyde from L-glutamate
Step 2 of 2: glutamate-5-semialdehyde dehydrogenase (EC 1.2.1.41); glutamate 5-kinase (EC 2.7.2.11). Genes: TEA_005394 (A0A4S4DB38), TEA_004925 (A0A4V3WPG1)
  L-glutamate 5-semialdehyde + phosphate + NADP(+) = L-glutamyl 5-phosphate + NADPH + H(+) [RHEA:19541]
  L-glutamate + ATP = L-glutamyl 5-phosphate + ADP [RHEA:14877]

Sub-pathway: L-glutamate 5-semialdehyde from L-ornithine
Step 1 of 1: ornithine aminotransferase (EC 2.6.1.13). Genes: TEA_028544 (A0A4S4DJ18), TEA_030081 (A0A4S4DNT1), TEA_013500 (A0A4S4EHB6)
  a 2-oxocarboxylate + L-ornithine = L-glutamate 5-semialdehyde + an L-alpha-amino acid [RHEA:13877]

Not placed at a step:
Other members. Genes: TEA_030076 (A0A4S4DMS5)
